Oxidative phosphorylation in Sarcophilus harrisii

Class: Energy metabolism. Proteins placed by automatic annotation (unreviewed entries).

Other members. Genes: LOC100922691 (G3VA42), LOC100934493 (G3VWL7), ENSSHAG00000009404.2 (G3W653), LOC100928744 (G3WTM6), ENSSHAG00000023617.1 (A0A7N4NJI0), ENSSHAG00000025025.1 (A0A7N4NJM5), LOC100924710 (A0A7N4NL21), ENSSHAG00000023046.1 (A0A7N4NMK5), ENSSHAG00000027577.1 (A0A7N4NUU7), LOC100932664 (A0A7N4P1Q9), LOC111719270 (A0A7N4P6J4), LOC100933884 (A0A7N4V4U4)
